Glyoxylate cycle in Bhargavaea cecembensis DSE10

Class: Carbohydrate metabolism. Proteins placed by automatic annotation (unreviewed entries).

Sub-pathway: (S)-malate from isocitrate
Step 2 of 2: malate synthase (EC 2.3.3.9). Genes: aceB (C772_02685, M7P485)
  glyoxylate + acetyl-CoA + H2O = (S)-malate + CoA + H(+) [RHEA:18181]
